Riboflavin biosynthesis in Solitalea longa

Class: Cofactor biosynthesis. Proteins placed by automatic annotation (unreviewed entries).

Sub-pathway: 2-hydroxy-3-oxobutyl phosphate from D-ribulose 5-phosphate
Step 1 of 1: 3,4-dihydroxy-2-butanone-4-phosphate synthase (EC 4.1.99.12); GTP cyclohydrolase II (EC 3.5.4.25). Genes: ribBA (C3K47_04095, A0A2S5A7R3)
  D-ribulose 5-phosphate = (2S)-2-hydroxy-3-oxobutyl phosphate + formate + H(+) [RHEA:18457]
  GTP + 4 H2O = 2,5-diamino-6-hydroxy-4-(5-phosphoribosylamino)-pyrimidine + formate + 2 phosphate + 3 H(+) [RHEA:23704]

Sub-pathway: 5-amino-6-(D-ribitylamino)uracil from GTP
Step 2 of 4: diaminohydroxyphosphoribosylaminopyrimidine deaminase (EC 3.5.4.26); 5-amino-6-(5-phosphoribosylamino)uracil reductase (EC 1.1.1.193). Genes: ribD (C3K47_11375, A0A2S5A180)
  2,5-diamino-6-hydroxy-4-(5-phosphoribosylamino)-pyrimidine + H2O + H(+) = 5-amino-6-(5-phospho-D-ribosylamino)uracil + NH4(+) [RHEA:21868]
  5-amino-6-(5-phospho-D-ribitylamino)uracil + NADP(+) = 5-amino-6-(5-phospho-D-ribosylamino)uracil + NADPH + H(+) [RHEA:17845]

Sub-pathway: riboflavin from 2-hydroxy-3-oxobutyl phosphate and 5-amino-6-(D-ribitylamino)uracil
Step 1 of 2: 6,7-dimethyl-8-ribityllumazine synthase (EC 2.5.1.78). Genes: ribH (C3K47_02340, A0A2S5AAU3)
  (2S)-2-hydroxy-3-oxobutyl phosphate + 5-amino-6-(D-ribitylamino)uracil = 6,7-dimethyl-8-(1-D-ribityl)lumazine + phosphate + 2 H2O + H(+) [RHEA:26152]
